ecModel_batch_improved (Yeast-Species-GEMs, ec_Komagataella_pastoris_GEM): Autophagy - other
Organism: Komagataella phaffii GS115
8 reactions and 2 genes.

1. phosphatidylinositol 3-kinase (1-16:0, 2-16:1), vacuolar membrane (No1)
   1-phosphatidyl-1D-myo-inositol (1-16:0, 2-16:1) [vacuolar membrane] + ATP [vacuolar membrane] + 0.00035088 prot_C4R3D3 [cytoplasm] + 0.00035088 prot_C4R810 [cytoplasm] → H+ [vacuolar membrane] + ADP [vacuolar membrane] + 1-phosphatidyl-1D-myo-inositol 3-phosphate (1-16:0, 2-16:1) [vacuolar membrane]
   Genes: PAS_chr3_0042 and PAS_chr4_0478

2. phosphatidylinositol 3-kinase (1-16:1, 2-16:1), vacuolar membrane (No1)
   ATP [vacuolar membrane] + 1-phosphatidyl-1D-myo-inositol (1-16:1, 2-16:1) [vacuolar membrane] + 0.00035088 prot_C4R3D3 [cytoplasm] + 0.00035088 prot_C4R810 [cytoplasm] → H+ [vacuolar membrane] + ADP [vacuolar membrane] + 1-phosphatidyl-1D-myo-inositol 3-phosphate (1-16:1, 2-16:1) [vacuolar membrane]
   Genes: PAS_chr3_0042 and PAS_chr4_0478

3. phosphatidylinositol 3-kinase (1-18:0, 2-16:1), vacuolar membrane (No1)
   ATP [vacuolar membrane] + 1-phosphatidyl-1D-myo-inositol (1-18:0, 2-16:1) [vacuolar membrane] + 0.00035088 prot_C4R3D3 [cytoplasm] + 0.00035088 prot_C4R810 [cytoplasm] → H+ [vacuolar membrane] + ADP [vacuolar membrane] + 1-phosphatidyl-1D-myo-inositol 3-phosphate (1-18:0, 2-16:1) [vacuolar membrane]
   Genes: PAS_chr3_0042 and PAS_chr4_0478

4. phosphatidylinositol 3-kinase (1-18:1, 2-16:1), vacuolar membrane (No1)
   ATP [vacuolar membrane] + 1-phosphatidyl-1D-myo-inositol (1-18:1, 2-16:1) [vacuolar membrane] + 0.00035088 prot_C4R3D3 [cytoplasm] + 0.00035088 prot_C4R810 [cytoplasm] → H+ [vacuolar membrane] + ADP [vacuolar membrane] + 1-phosphatidyl-1D-myo-inositol 3-phosphate (1-18:1, 2-16:1) [vacuolar membrane]
   Genes: PAS_chr3_0042 and PAS_chr4_0478

5. phosphatidylinositol 3-kinase (1-16:0, 2-18:1), vacuolar membrane (No1)
   ATP [vacuolar membrane] + 1-phosphatidyl-1D-myo-inositol (1-16:0, 2-18:1) [vacuolar membrane] + 0.00035088 prot_C4R3D3 [cytoplasm] + 0.00035088 prot_C4R810 [cytoplasm] → H+ [vacuolar membrane] + ADP [vacuolar membrane] + 1-phosphatidyl-1D-myo-inositol 3-phosphate (1-16:0, 2-18:1) [vacuolar membrane]
   Genes: PAS_chr3_0042 and PAS_chr4_0478

6. phosphatidylinositol 3-kinase (1-16:1, 2-18:1), vacuolar membrane (No1)
   ATP [vacuolar membrane] + 1-phosphatidyl-1D-myo-inositol (1-16:1, 2-18:1) [vacuolar membrane] + 0.00035088 prot_C4R3D3 [cytoplasm] + 0.00035088 prot_C4R810 [cytoplasm] → H+ [vacuolar membrane] + ADP [vacuolar membrane] + 1-phosphatidyl-1D-myo-inositol 3-phosphate (1-16:1, 2-18:1) [vacuolar membrane]
   Genes: PAS_chr3_0042 and PAS_chr4_0478

7. phosphatidylinositol 3-kinase (1-18:0, 2-18:1), vacuolar membrane (No1)
   ATP [vacuolar membrane] + 1-phosphatidyl-1D-myo-inositol (1-18:0, 2-18:1) [vacuolar membrane] + 0.00035088 prot_C4R3D3 [cytoplasm] + 0.00035088 prot_C4R810 [cytoplasm] → H+ [vacuolar membrane] + ADP [vacuolar membrane] + 1-phosphatidyl-1D-myo-inositol 3-phosphate (1-18:0, 2-18:1) [vacuolar membrane]
   Genes: PAS_chr3_0042 and PAS_chr4_0478

8. phosphatidylinositol 3-kinase (1-18:1, 2-18:1), vacuolar membrane (No1)
   ATP [vacuolar membrane] + 1-phosphatidyl-1D-myo-inositol (1-18:1, 2-18:1) [vacuolar membrane] + 0.00035088 prot_C4R3D3 [cytoplasm] + 0.00035088 prot_C4R810 [cytoplasm] → H+ [vacuolar membrane] + ADP [vacuolar membrane] + 1-phosphatidyl-1D-myo-inositol 3-phosphate (1-18:1, 2-18:1) [vacuolar membrane]
   Genes: PAS_chr3_0042 and PAS_chr4_0478